1433516.3 (emmamglass/ProbioticsAndWomensHealth): Sphingolipid metabolism
Organism: Streptococcus chosunensis
3 reactions and 5 genes.
The model file names no subsystems; reactions are grouped by the subsystem or pathway that their identifiers have in BiGG, VMH, KEGG or MetaCyc, so a group may be only a fragment of its pathway.
The model names genes by KEGG entries, such as sgw:D7D53_05520. These are probably homologs, not this organism's own genes.

1. R06099 (rxn15402_c), EC 3.2.1.23
   LacCer + H2O <=> alpha-D-Galactose + Glucocerebroside  (cytosol)
   Genes: sgw:D7D53_05520 or sgw:D7D53_05820

2. Sulfatide sulfohydrolase (rxn06798_c), EC 3.1.6.1, 3.1.6.8
   Sulfatide + H2O <=> Sulfate + H+ + Cerebroside  (cytosol)
   Genes: vir:X953_15095

3. Acylneuraminyl hydrolase (rxn15443_c), EC 3.2.1.18
   Cerebroside + 5-acetamido-3,5-dideoxy-D-glycero-beta-D-galacto-non-2-ulopyranosonate <=> GM4 + H2O  (cytosol)
   Genes: smb:smi_0601 or sgw:D7D53_06220